Valine, leucine and isoleucine degradation in Leptospira sp. mild_001
Subsystem of 2838238.5 (emmamglass/PATHGENN), a genome-scale metabolic model of Leptospira sp. mild_001. It holds 19 reactions and 32 genes.
The model file names no subsystems; reactions are grouped by the subsystem or pathway that their identifiers have in BiGG, VMH, KEGG or MetaCyc, so a group may be only a fragment of its pathway.
Identifiers like lis:LIL_20222 are KEGG genes, often of other species, which seem to stand in for this genome's matching genes.

1. (R)-Methylmalonyl-Coa Coa-Carbonylmutase, EC 5.4.99.2
   L-methylmalonyl-CoA ⇌ Succinyl-CoA  (cytosol)
   Genes: lis:LIL_20222 or pfla:Pflav_041560 or lis:LIL_20263 or lic:LIC_20209

2. Isovaleryl-Coa Dehydrogenase, EC 1.3.8.4, 1.3.99.10, 1.3.99.3
   Isovaleryl-CoA + FAD ⇌ Dimethylacryloyl-CoA + FADH2  (cytosol)
   Genes: laj:A0128_11770 or lkm:EFP84_15395 or lic:LIC_11350 or lil:LA_0414 or lic:LIC_13281 or lil:LA_3627 or lil:LA_3363 or sfla:SPHFLASMR4Y_01522 or lkm:EFP84_03675 or lic:LIC_12551 or bsed:DN745_03645 or lil:LA_1930

3. Beta-Methylcrotonyl-Coa Carboxylase, EC 6.4.1.4
   H2CO3 + ATP + Dimethylacryloyl-CoA → 3-Methylglutaconyl-CoA + ADP + Phosphate + H+  (cytosol)
   Genes: mos:AXE82_07685 or lie:LIF_A3045 or lis:LIL_11401

4. Methylglutaconyl-Coa Hydratase, EC 4.2.1.18
   HMG-CoA ⇌ H2O + 3-Methylglutaconyl-CoA  (cytosol)
   Genes: lkm:EFP84_11195

5. Enoyl-Coa Hydratase, 3-Hydroxyisovaleryl-Coa Forming, EC 4.2.1.17
   H2O + Dimethylacryloyl-CoA ⇌ 3-Hydroxyisovaleryl-CoA  (cytosol)
   Genes: lie:LIF_A2699 or lis:LIL_10573 or lil:LA_1032

6. Acetyl-Coa C-Acyltransferase, EC 2.3.1.16, 2.3.1.9
   2-Methylacetoacetyl-CoA + CoA ⇌ Acetyl-CoA + Propionyl-CoA  (cytosol)
   Genes: lil:LA_2689 or lil:LA_4114

7. Propionyl-Coa Carboxylase, EC 6.4.1.3
   ATP + Propionyl-CoA + H2CO3 → D-methylmalonyl-CoA + ADP + Phosphate + H+  (cytosol)
   Genes: ecn:Ecaj_0437

8. (S)-3-Hydroxyisobutyryl-CoA hydro-lyase, EC 4.2.1.17
   Methacrylyl-CoA + H2O ⇌ (S)-3-Hydroxyisobutyryl-CoA  (cytosol)
   Genes: lie:LIF_A2699 or lis:LIL_10573 or lil:LA_1032

9. Unsaturated Acyl-Coa Hydratase, EC 4.2.1.17
   2-methyl-3-hydroxy-butyryl-CoA ⇌ Tiglyl-CoA + H2O  (cytosol)
   Genes: lie:LIF_A2699 or lis:LIL_10573 or lil:LA_1032

10. (S)-Methylmalonate semialdehyde:NAD+ oxidoreductase, EC 1.2.1.3
   3-Oxo-2-methylpropanoate + H2O + NAD ⇌ Methylmalonate + NADH + 2 H+  (cytosol)
   Genes: lil:LA_0869 or sld:T261_0279

11. 3-Hydroxy-2-methylpropanoate:NAD+ oxidoreductase, EC 1.1.1.31, 1.1.1.35
   (2R)-3-hydroxy-2-methylpropanoate + NAD ⇌ (2S)-2-methyl-3-oxopropanoate + NADH + H+  (cytosol)
   Genes: lic:LIC_11860

12. Valine Transaminase, EC 2.6.1.42, 2.6.1.6
   2-Oxoglutarate + L-Valine ⇌ L-Glutamate + 3-Methyl-2-oxobutanoate  (cytosol)
   Genes: lil:LA_4360

13. Isoleucine Transaminase, EC 2.6.1.42
   L-Isoleucine + 2-Oxoglutarate ⇌ L-Glutamate + 3MOP  (cytosol)
   Genes: lil:LA_4360

14. BRANCHED-CHAINAMINOTRANSFERLEU-RXN, EC 2.6.1.42, 2.6.1.6, 2.6.1.67
   L-Leucine + 2-Oxoglutarate ⇌ 4MOP + L-Glutamate  (cytosol)
   Genes: lil:LA_4360

15. 3-methyl-2-oxobutanoate dehydrogenase, 4-Methyl-2-oxopentanoate transforming, EC 1.2.4.4
   TPP + H+ + 4MOP ⇌ 3-Methyl-1-hydroxybutyl-TPP + CO2  (cytosol)
   Genes: stq:Spith_2022

16. 3-methyl-2-oxobutanoate dehydrogenase, 3-Methyl-2-oxopentanoate transforming, EC 1.2.4.4
   TPP + H+ + 3MOP ⇌ 2-Methyl-1-hydroxybutyl-TPP + CO2  (cytosol)
   Genes: stq:Spith_2022

17. 3-methyl-2-oxobutanoate dehydrogenase, EC 1.2.4.4
   TPP + H+ + 3-Methyl-2-oxobutanoate ⇌ CO2 + 2-Methyl-1-hydroxypropyl-TPP  (cytosol)
   Genes: stq:Spith_2022

18. 3-methyl-2-oxobutanoate dehydrogenase, 2-Methyl-1-hydroxypropyl-ThPP transforming, EC 1.2.4.4
   2-Methyl-1-hydroxypropyl-TPP + Lipoamide ⇌ TPP + S-(2-Methylpropionyl)-dihydrolipoamide  (cytosol)
   Genes: stq:Spith_2022

19. Dihydrolipoyllysine-Residue (2-Methylpropanoyl)Transferase, Isobutyryl-Coa Forming, EC 2.3.1.168
   S-(2-Methylpropionyl)-dihydrolipoamide + CoA ⇌ Isobutyryl-CoA + Dihydrolipoamide  (cytosol)
   Genes: efv:CHH26_09260

Genes: lis:LIL_20222, pfla:Pflav_041560, lis:LIL_20263, lic:LIC_20209, laj:A0128_11770, lkm:EFP84_15395, lic:LIC_11350, lil:LA_0414, lic:LIC_13281, lil:LA_3627, lil:LA_3363, sfla:SPHFLASMR4Y_01522, lkm:EFP84_03675, lic:LIC_12551, bsed:DN745_03645, lil:LA_1930, mos:AXE82_07685, lie:LIF_A3045, lis:LIL_11401, lil:LA_2689, lil:LA_4114, lie:LIF_A2699, lis:LIL_10573, lil:LA_1032, lil:LA_0869, sld:T261_0279, lic:LIC_11860, lkm:EFP84_11195, ecn:Ecaj_0437, lil:LA_4360, efv:CHH26_09260, stq:Spith_2022